Polyketide sugar unit biosynthesis - Methylogaea oryzae
KEGG pathway moz00523
Organism: Methylogaea oryzae (Prokaryotes > Bacteria > other Gammaproteobacteria > Methylogaea)
Projected from a reference pathway through KEGG orthologs, so not all of it need apply to this organism.
Class: Metabolism > Metabolism of terpenoids and polyketides

## dTDP-L-Rha biosynthesis, Glc-1P => dTDP-L-Rha (module M00793, complete in this genome)
(1) D-Glucose 1-phosphate => dTDP-glucose. dTTP + D-Glucose 1-phosphate <=> Diphosphate + dTDP-glucose (R02328, EC 2.7.7.24). Catalysed by glucose-1-phosphate thymidylyltransferase: rmlA (MoryE10_05130).
(2) dTDP-glucose => dTDP-4-oxo-6-deoxy-D-glucose. dTDP-glucose <=> dTDP-4-oxo-6-deoxy-D-glucose + H2O (R06513, EC 4.2.1.46). Catalysed by dTDP-glucose 4,6-dehydratase: rfbB (MoryE10_05120).
(3) dTDP-4-oxo-6-deoxy-D-glucose <=> dTDP-4-dehydro-beta-L-rhamnose (R06514, EC 5.1.3.13). Catalysed by dTDP-4-dehydrorhamnose 3,5-epimerase: rfbC-1 (MoryE10_05140).
(4) dTDP-4-dehydro-beta-L-rhamnose => dTDP-L-rhamnose. dTDP-L-rhamnose + NADP+ <=> dTDP-4-dehydro-beta-L-rhamnose + NADPH + H+ (R02777, EC 1.1.1.133). Catalysed by dTDP-4-dehydrorhamnose reductase: MoryE10_05150, MoryE10_21770.

## Compounds on the reference map, across all species
D-Glucose 1-phosphate; dTDP-4-dehydro-beta-L-rhamnose; dTDP-glucose; dTDP-6-deoxy-beta-L-talose; dTDP-L-rhamnose; dTDP-4-amino-4,6-dideoxy-D-glucose; dTDP-D-glucuronate; dTDP-3,4-dioxo-2,6-dideoxy-D-glucose; dTDP-D-fucose; dTDP-4-dimethylamino-4,6-dideoxy-5-C-methyl-D-allose; dTDP-4-oxo-5-C-methyl-L-rhamnose; dTDP-4-amino-4,6-dideoxy-5-C-methyl-D-allose; dTDP-4-oxo-6-deoxy-D-glucose; dTDP-3-oxo-6-deoxy-D-glucose; dTDP-3-oxo-4,6-dideoxy-D-glucose; dTDP-3-amino-3,4,6-trideoxy-D-glucose; dTDP-D-desosamine; dTDP-6-deoxy-D-allose; dTDP-3-methyl-4-oxo-2,6-dideoxy-L-allose; dTDP-L-mycarose; Maltol; dTDP-L-megosamine; dTDP-L-olivose; dTDP-L-oleandrose; dTDP-4-oxo-2,6-dideoxy-D-glucose; dTDP-3-amino-3,6-dideoxy-D-glucose; dTDP-4-oxo-6-deoxy-D-allose; dTDP-4-oxo-2,6-dideoxy-L-mannose; dTDP-4-oxo-2,6-dideoxy-D-allose; dTDP-D-mycaminose; dTDP-3-amino-2,3,6-trideoxy-4-keto-D-glucose; dTDP-5-dimethyl-L-lyxose; dTDP-3-oxo-2,6-dideoxy-D-glucose; dTDP-2,6-dideoxy-D-kanosamine; dTDP-D-angolosamine; dTDP-4-oxo-2,3,6-trideoxy-D-glucose; dTDP-4-amino-2,3,4,6-tetradeoxy-D-glucose; dTDP-D-forosamine; dTDP-3-methyl-4-oxo-2,6-dideoxy-D-glucose; dTDP-3-amino-3,6-dideoxy-alpha-D-galactopyranose; dTDP-3-dimethylamino-3,6-dideoxy-alpha-D-galactopyranose; dTDP-3-dehydro-6-deoxy-alpha-D-galactopyranose; dTDP-3-acetamido-3,6-dideoxy-alpha-D-galactopyranose; dTDP-alpha-D-fucofuranose; dTDP-3-O-methyl-4-oxo-2,6-dideoxy-L-mannose; dTDP-3-N,N-dimethylamino-2,3,6-trideoxy-4-keto-D-glucose; dTDP-3-N,N-dimethylamino-4-oxo-2,3,6-trideoxy-L-allose; dTDP-4-hydroxyamino-4,6-dideoxy-alpha-D-glucose; dTDP-4-deoxy-4-thio-alpha-D-digitoxose; dTDP-3-O-methyl-beta-L-rhamnose; dTDP-4-oxo-alpha-D-xylose; dTDP-4-oxo-2-deoxy-alpha-D-pentos-2-ene; dTDP-4-oxo-2-deoxy-beta-L-xylose; dTDP-4-amino-2,4-dideoxy-beta-L-xylose; dTDP-4-methylamino-2,4-dideoxy-beta-L-xylose; dTDP-4-ethylamino-3-O-methyl-2,4-dideoxy-L-threo-pentopyranose; dTDP-3-methyl-4-oxo-alpha-D-ribopyranose; dTDP-madurosamine

## Modules complete in this genome
  dTDP-L-Rha biosynthesis, Glc-1P => dTDP-L-Rha (M00793)

## Related pathways
  Novobiocin biosynthesis; Amino sugar and nucleotide sugar metabolism; Streptomycin biosynthesis
